Organism: Micromonas pusilla CCMP1545
Source: MpusillaCyc enzyme list, placed on PMN pathways by enzyme name (computationally predicted pathway/genome database)

Reaction steps:
1. ATP + L-methionine + H2O => S-adenosyl-L-methionine + phosphate + diphosphate (EC 2.5.1.6)
   enzyme: methionine adenosyltransferase, encoded by FGENESH2_KG.C_90101
2. S-adenosyl-L-methionine => H+ + S-methyl-5'-thioadenosine + 1-aminocyclopropane-1-carboxylate (EC 4.4.1.14)
   enzyme: 1-aminocyclopropane-1-carboxylate synthase, encoded by MICPUC2.EUGENE.0000130230, GM1.9092_G, MICPUC2.E_GW1.4.277.1
3. S-methyl-5'-thioadenosine + H2O => 5-(methylsulfanyl)-D-ribose + adenine (EC 3.2.2.9, 3.2.2.16)
   no enzyme is linked to this step in the database
4. ATP + 5-(methylsulfanyl)-D-ribose => H+ + ADP + S-methyl-5-thio-α-D-ribose 1-phosphate (EC 2.7.1.100)
   enzyme: MTR kinase, encoded by MICPUC2.EUGENE.0000040680
5. S-methyl-5-thio-α-D-ribose 1-phosphate => 5-(methylsulfanyl)-ribulose 1-phosphate (EC 5.3.1.23)
   enzyme: 5-methylthioribose-1-phosphate isomerase, encoded by MICPUC2.EUGENE.0000040680
6. 5-(methylsulfanyl)-ribulose 1-phosphate => 5-(methylsulfanyl)-2,3-dioxopentyl 1-phosphate + H2O (EC 4.2.1.109)
   no enzyme is linked to this step in the database
7. 5-(methylsulfanyl)-2,3-dioxopentyl 1-phosphate => H+ + 2-hydroxy-5-(methylsulfanyl)-3-oxopent-1-enyl 1-phosphate (EC 5.3.2.5)
   no enzyme is linked to this step in the database
8. 2-hydroxy-5-(methylsulfanyl)-3-oxopent-1-enyl 1-phosphate + H2O => 1,2-dihydroxy-5-(methylsulfanyl)pent-1-en-3-one + phosphate (EC 3.1.3.87)
   no enzyme is linked to this step in the database
9. 1,2-dihydroxy-5-(methylsulfanyl)pent-1-en-3-one + dioxygen => H+ + 4-(methylsulfanyl)-2-oxobutanoate + formate (EC 1.13.11.54)
   no enzyme is linked to this step in the database
10. 2-oxoglutaramate + L-methionine <=> L-glutamine + 4-(methylsulfanyl)-2-oxobutanoate (EC 2.6.1)
   no enzyme is linked to this step in the database
11. 2-oxoglutaramate + H2O => 2-oxoglutarate + ammonium (EC 3.5.1.3, 3.5.1.111)
   no enzyme is linked to this step in the database

Genes (5): FGENESH2_KG.C_90101, MICPUC2.EUGENE.0000130230, GM1.9092_G, MICPUC2.E_GW1.4.277.1, MICPUC2.EUGENE.0000040680

The pathway described above is: L-methionine salvage cycle II (plants)

Identifier: PWY-7270
Synonyms: 5'-methylthioadenosine cycle; superpathway of L-methionine recycling (plants); MTA cycle; Yang cycle
Pathway class: L-methionine Salvage
Sub-pathways: S-methyl-5-thio-α-D-ribose 1-phosphate degradation I; S-methyl-5'-thioadenosine degradation I; S-adenosyl-L-methionine biosynthesis
Linked pathways: S-adenosyl-L-methionine -> spermidine biosynthesis I -> spermine biosynthesis; 1-aminocyclopropane-1-carboxylate -> ethylene biosynthesis I (plants)
Evidence in the reference record: experimental
References: PMID 19946895, 20345605

Summary (from the reference record of this pathway):
The biosynthesis of several important metabolites involves the consumption of L-methionine through the utilization of S-adenosyl-L-methionine (SAM), in a reaction that releases S-methyl-5'-thioadenosine (MTA). These metabilites include polyamines (see spermine biosynthesis, spermidine biosynthesis I and aminopropylcadaverine biosynthesis), ethene (see ethylene biosynthesis I (plants)), and bacterial auto-inducers (see autoinducer AI-1 biosynthesis). S-methyl-5'-thioadenosine is a strong inhibitor of polyamine biosynthesis and transmethylation reactions, and its concentration is tightly regulated through the methionine salvage cycle, where MTA is recycled through a series of reactions back to L-methionine. The methionine salvage pathway, also called the Yang cycle, is present with some variations in all types of organisms [PMID 19946895] (Escherichia coli is a notorious exception). It has been partially characterized from a number of organisms, including bacteria [PMID 8227039, 7852397, 8694776, 9880484, 11371200], plants, yeast [PMID 3906034], protozoal parasites [PMID 8585735, 11443076] and rat [PMID 7007366, 7068632, 7852397]. The pathway was best studied in the Gram-negative bacterium Klebsiella pneumoniae. While most of the pathway is conserved among all organisms, several variants exist that differ in the initial steps of the pathway, between S-methyl-5'-thioadenosine (MTA) and 5-methylthioribulose 1-phosphate (MTRP). These variants, describing bacteria and plants, higher eukaryotes, and protozoa, are described by several pathways under S-methyl-5'-thioadenosine Degradation. This metabolic differences in the early steps of the methionine salvage pathway are being exploited for developing new drugs targeted against pathogenic microorganisms [PMID 2854458, 2153115, 1929327]. Several variants of the methionine salvage cycle are available in MetaCyc. The pathway shown here operates in plants and includes a reaction leading to ethene biosynthesis. About This Pathway The pathway shown here depicts the formation of MTA by the production of ethene, although MTA is also formed during the biosynthesis of other compounds, such polyamines (as described in L-methionine salvage cycle I (bacteria and plants)) and phytosiderophores (as described in 2'-deoxymugineic acid phytosiderophore biosynthesis). The pathway was discovered in plants by Baur and Yang while studying ethylene biosynthesis in apple fruit tissue. They noticed that although initial methionine quantities were only sufficient for the production of ethylene for a few hours, ethylene was being produced for months. Since no volatile sulfur was detected, they had concluded that the methionine pool had to be replenished during ethylene production. Indeed, the pathway plays an important role in plants by preventing the depletion of methionine pools during times of ethylene production. When 1-aminocyclopropane-1-carboxylate is siphoned off to produce ethylene, the methylthio group of S-methyl-5'-thioadenosine (MTA) is recycled to methionine via this pathway. Unlike in higher eukaryotes, where the recycling of MTA to methionine starts with phosphorolytic cleavage by EC 2.4.2.28, S-methyl-5′-thioadenosine phosphorylase to yield S-methyl-5-thio-α-D-ribose 1-phosphate, in most bacteria and plants this conversion is achieved by the action of two enzymes - EC 3.2.2.16, methylthioadenosine nucleosidase and EC 2.7.1.100, S-methyl-5-thioribose kinase, via the intermediate S-methyl-5-thio-D-ribose [PMID 8694776, 10574451] (see S-methyl-5'-thioadenosine degradation I). Once S-methyl-5-thio-α-D-ribose 1-phosphate is formed, it is recycled back to L-methionine in 6 steps, comprising an isomerase, a dehydratase, an enolase, a phosphatase, an oxygenase, and a transaminase. The last enzyme, a glutamine-dependent transaminase, produces the byproduct 2-oxoglutaramate, which is believed to be toxic. Thus an additional enzyme, an ω-amidase that converts the latter to 2-oxoglutarate, is also considered a part of the pathway [PMID 24837359]. A note about EC 1.13.11.54, acireductone dioxygenase [iron(II)-requiring] The reaction catalyzed by EC 1.13.11.54, acireductone dioxygenase [iron(II)-requiring], can occur non-enzymatically in the presence of air. It is yet unknown whether the non-enzymatic reaction occurs in vivo [PMID 7852397]. If the enzyme that usually catalyzes this reaction binds a Ni2+ instead of Fe2+, it catalyzes a different reaction (EC 1.13.11.53, acireductone dioxygenase (Ni2+-requiring)), forming a shunt of the methionine salvage pathway (see 3-methylthiopropanoate biosynthesis) [PMID 7852397, 9880484, 11371200]. While the purpose of this shunt is yet unknown, it has been suggested that it may provide a mechanism for regulating L-methionine levels in vivo [PMID 11371200].
